A KEGG organism pathway
Organism: Aliarcobacter cryaerophilus (Prokaryotes > Bacteria > Campylobacterota > Aliarcobacter)
Projected from a reference pathway through KEGG orthologs, so not all of it need apply to this organism.

[Reactions]
D-Glucose 1-phosphate => dTDP-glucose. dTTP + D-Glucose 1-phosphate <=> Diphosphate + dTDP-glucose (R02328, EC 2.7.7.24). Catalysed by glucose-1-phosphate thymidylyltransferase: ACRYA_0532, ACRYA_0763.
dTDP-glucose => dTDP-4-oxo-6-deoxy-D-glucose. dTDP-glucose <=> dTDP-4-oxo-6-deoxy-D-glucose + H2O (R06513, EC 4.2.1.46). Catalysed by dTDP-glucose 4,6-dehydratase: ACRYA_0535, ACRYA_0764.

The pathway described above: Acarbose and validamycin biosynthesis - Aliarcobacter cryaerophilus
KEGG pathway acre00525
Class: Metabolism > Biosynthesis of other secondary metabolites
